# Cell cycle organisation > organelle division > plastid division > dynamin-like protein (ARC5)

Organism: Sorghum bicolor
Source: MapMan bin assignment (PLAZA 5.0)

Genes assigned to this bin (1):
- LOC8082754 (dynamin-like protein ARC5)

Identifier: 13.6.1.3
Parent bin: Cell cycle organisation > organelle division > plastid division
